Organism: Rickettsia amblyommatis str. Ac/Pa. Proteins placed by automatic annotation (unreviewed entries).

Sub-pathway: CoA from (R)-pantothenate
Step 5 of 5: dephospho-CoA kinase (EC 2.7.1.24). Genes: coaE (APHACPA_0040, A0A0F3MZB2)
  3'-dephospho-CoA + ATP = ADP + CoA + H(+) [RHEA:18245]

Pathway: coenzyme A biosynthesis (cofactor biosynthesis) in Rickettsia amblyommatis str. Ac/Pa.
